A KEGG organism pathway
Organism: Thermoanaerobacterium xylanolyticum (Prokaryotes > Bacteria > Clostridia > Thermoanaerobacterium)
The steps and any description are KEGG's general ones. This genome's genes are matched to them by orthology.

Reaction sequence 1
1) UMP <=> UDP. ATP + UMP <=> ADP + UDP (R00158, EC 2.7.4.22). Catalysed by uridylate kinase: Thexy_1300.
2) UDP <=> UTP. ATP + UDP <=> ADP + UTP (R00156, EC 2.7.4.6). Catalysed by nucleoside-diphosphate kinase: Thexy_1697.
3) UTP => CTP. ATP + UTP + Ammonia <=> ADP + Orthophosphate + CTP (R00571, EC 6.3.4.2). Catalysed by CTP synthase: Thexy_2250. Alternatively: ATP + UTP + L-Glutamine + H2O <=> ADP + Orthophosphate + CTP + L-Glutamate (R00573, EC 6.3.4.2). Catalysed by CTP synthase: Thexy_2250.
4) CTP <=> CDP. ATP + CDP <=> ADP + CTP (R00570, EC 2.7.4.6). Catalysed by nucleoside-diphosphate kinase: Thexy_1697.

Reaction sequence 2
1) L-Glutamine => Carbamoyl phosphate. 2 ATP + L-Glutamine + HCO3- + H2O <=> 2 ADP + Orthophosphate + L-Glutamate + Carbamoyl phosphate (R00575, EC 6.3.5.5). Catalysed by carbamoyl-phosphate synthase large subunit: Thexy_0207; carbamoyl-phosphate synthase small subunit: Thexy_0206.
2) Carbamoyl phosphate => N-Carbamoyl-L-aspartate. Carbamoyl phosphate + L-Aspartate <=> Orthophosphate + N-Carbamoyl-L-aspartate (R01397, EC 2.1.3.2). Catalysed by aspartate carbamoyltransferase catalytic subunit: Thexy_1411.
3) N-Carbamoyl-L-aspartate <=> (S)-Dihydroorotate. (S)-Dihydroorotate + H2O <=> N-Carbamoyl-L-aspartate (R01993, EC 3.5.2.3). Catalysed by dihydroorotase: Thexy_1410.
4) (S)-Dihydroorotate <=> Orotate. (S)-Dihydroorotate + NAD+ <=> Orotate + H+ + NADH (R01869, EC 1.3.1.14). Catalysed by dihydroorotate dehydrogenase electron transfer subunit: Thexy_1408; dihydroorotate dehydrogenase (NAD+) catalytic subunit: Thexy_1407.
5) Orotate + 5-Phospho-alpha-D-ribose 1-diphosphate <=> Orotidine 5'-phosphate. Orotidine 5'-phosphate + Diphosphate <=> Orotate + 5-Phospho-alpha-D-ribose 1-diphosphate (R01870, EC 2.4.2.10). Catalysed by orotate phosphoribosyltransferase: Thexy_1406.
6) Orotidine 5'-phosphate => UMP. Orotidine 5'-phosphate <=> UMP + CO2 (R00965, EC 4.1.1.23). Catalysed by orotidine-5'-phosphate decarboxylase: Thexy_1409.

Reaction sequence 3 (genes listed for only part of it)
1) UDP => dUDP. dUDP + Thioredoxin disulfide + H2O <=> Thioredoxin + UDP (R02018, EC 1.17.4.1). Catalysed by ribonucleoside-diphosphate reductase alpha chain: Thexy_0288.
2) dUDP <=> dUTP. ATP + dUDP <=> ADP + dUTP (R02331, EC 2.7.4.6). Catalysed by nucleoside-diphosphate kinase: Thexy_1697.
3) dUTP => dUMP. dUTP + H2O <=> dUMP + Diphosphate (R02100, EC 3.6.1.23). Catalysed by dUTP diphosphatase: Thexy_1277.
4) dUMP => dTMP. Reaction R02101 or R06613. No gene is listed for this step.
5) dTMP => dTDP. ATP + dTMP <=> ADP + dTDP (R02094, EC 2.7.4.9). Catalysed by dTMP kinase: Thexy_0074.
6) dTDP <=> dTTP. ATP + dTDP <=> ADP + dTTP (R02093, EC 2.7.4.6). Catalysed by nucleoside-diphosphate kinase: Thexy_1697.

Reaction sequence 4
1) ADP => dADP. dADP + Thioredoxin disulfide + H2O <=> Thioredoxin + ADP (R02017, EC 1.17.4.1). Catalysed by ribonucleoside-diphosphate reductase alpha chain: Thexy_0288.
2) dADP => dATP. ATP + dADP <=> ADP + dATP (R01137, EC 2.7.4.6). Catalysed by nucleoside-diphosphate kinase: Thexy_1697.
3) New starting compound: GDP => dGDP. dGDP + Thioredoxin disulfide + H2O <=> GDP + Thioredoxin (R02019, EC 1.17.4.1). Catalysed by ribonucleoside-diphosphate reductase alpha chain: Thexy_0288.
4) dGDP => dGTP. ATP + dGDP <=> ADP + dGTP (R01857, EC 2.7.4.6). Catalysed by nucleoside-diphosphate kinase: Thexy_1697.
5) New starting compound: CDP => dCDP. dCDP + Thioredoxin disulfide + H2O <=> Thioredoxin + CDP (R02024, EC 1.17.4.1). Catalysed by ribonucleoside-diphosphate reductase alpha chain: Thexy_0288.
6) dCDP <=> dCTP. ATP + dCDP <=> ADP + dCTP (R02326, EC 2.7.4.6). Catalysed by nucleoside-diphosphate kinase: Thexy_1697.
7) New starting compound: UDP => dUDP. Reaction R02018 (Thexy_0288), as in step 1 of reaction sequence 3.
8) dUDP <=> dUTP. Reaction R02331 (Thexy_1697), as in step 2 of reaction sequence 3.

Further reactions
- Uracil => UMP. UMP + Diphosphate <=> Uracil + 5-Phospho-alpha-D-ribose 1-diphosphate (R00966, EC 2.4.2.9). Catalysed by uracil phosphoribosyltransferase: Thexy_2192; pyrimidine operon attenuation protein / uracil phosphoribosyltransferase: Thexy_1412.
- UMP => Uridine. UMP + H2O <=> Uridine + Orthophosphate (R00963, EC 3.1.3.5). Catalysed by 5'/3'-nucleotidase: Thexy_1231; 2',3'-cyclic-nucleotide 2'-phosphodiesterase / 3'-nucleotidase / 5'-nucleotidase: Thexy_1993.
- Uridine => UMP. ATP + Uridine <=> ADP + UMP (R00964, EC 2.7.1.48). Catalysed by uridine kinase: Thexy_0799.
- Uridine => UMP. UTP + Uridine <=> UDP + UMP (R00967). Catalysed by uridine kinase: Thexy_0799.
- Uridine => UMP. GTP + Uridine <=> GDP + UMP (R00968, EC 2.7.1.48). Catalysed by uridine kinase: Thexy_0799.
- Uridine => UMP. ITP + Uridine <=> IDP + UMP (R00970). Catalysed by uridine kinase: Thexy_0799.
- Uridine <=> Uracil. Uridine + Orthophosphate <=> Uracil + alpha-D-Ribose 1-phosphate (R01876, EC 2.4.2.2). Catalysed by pyrimidine-nucleoside phosphorylase: Thexy_1932.
- Uridine => UMP. dGTP + Uridine <=> dGDP + UMP (R01880). Catalysed by uridine kinase: Thexy_0799.
- Uridine => UMP. dTTP + Uridine <=> dTDP + UMP (R02097). Catalysed by uridine kinase: Thexy_0799.
- Uridine => UMP. dCTP + Uridine <=> dCDP + UMP (R02327). Catalysed by uridine kinase: Thexy_0799.
- Uridine => UMP. dUTP + Uridine <=> dUDP + UMP (R02332). Catalysed by uridine kinase: Thexy_0799.
- dUMP => dUDP. ATP + dUMP <=> ADP + dUDP (R02098, EC 2.7.4.9). Catalysed by dTMP kinase: Thexy_0074.
- dUMP => Deoxyuridine. dUMP + H2O <=> Deoxyuridine + Orthophosphate (R02102, EC 3.1.3.5). Catalysed by 5'/3'-nucleotidase: Thexy_1231; 2',3'-cyclic-nucleotide 2'-phosphodiesterase / 3'-nucleotidase / 5'-nucleotidase: Thexy_1993.
- Deoxyuridine => dUMP. ATP + Deoxyuridine <=> ADP + dUMP (R02099, EC 2.7.1.21). Catalysed by thymidine kinase: Thexy_2200.
- Deoxyuridine <=> Uracil. Deoxyuridine + Orthophosphate <=> Uracil + 2-Deoxy-D-ribose 1-phosphate (R02484, EC 2.4.2.2). Catalysed by pyrimidine-nucleoside phosphorylase: Thexy_1932.
- dTMP => Thymidine. dTMP + H2O <=> Thymidine + Orthophosphate (R01569, EC 3.1.3.5). Catalysed by 5'/3'-nucleotidase: Thexy_1231; 2',3'-cyclic-nucleotide 2'-phosphodiesterase / 3'-nucleotidase / 5'-nucleotidase: Thexy_1993.
- Thymidine => dTMP. ATP + Thymidine <=> ADP + dTMP (R01567, EC 2.7.1.21). Catalysed by thymidine kinase: Thexy_2200.
- Thymidine <=> Thymine + 2-Deoxy-D-ribose 1-phosphate. Thymidine + Orthophosphate <=> Thymine + 2-Deoxy-D-ribose 1-phosphate (R01570, EC 2.4.2.2). Catalysed by pyrimidine-nucleoside phosphorylase: Thexy_1932.
- dTTP => dTMP. dTTP + H2O <=> dTMP + Diphosphate (R11323, EC 3.6.1.-). Catalysed by nucleoside triphosphate pyrophosphatase: Thexy_1578.
- UTP => UMP. UTP + H2O <=> UMP + Diphosphate (R00662, EC 3.6.1.-). Catalysed by nucleoside triphosphate pyrophosphatase: Thexy_1578.
- UTP => dUTP. UTP + Formate <=> dUTP + CO2 + H2O (R11635, EC 1.1.98.6). Catalysed by ribonucleoside-triphosphate reductase (formate): Thexy_0927.
- CTP => CMP. CTP + H2O <=> CMP + Diphosphate (R00515, EC 3.6.1.-). Catalysed by nucleoside triphosphate pyrophosphatase: Thexy_1578.
- Cytosine <=> Cytidine. Cytidine + Orthophosphate <=> Cytosine + alpha-D-Ribose 1-phosphate (R02296, EC 2.4.2.2). Catalysed by pyrimidine-nucleoside phosphorylase: Thexy_1932.
- Cytidine => CMP. ATP + Cytidine <=> ADP + CMP (R00513, EC 2.7.1.48). Catalysed by uridine kinase: Thexy_0799.
- CMP => Cytidine. CMP + H2O <=> Cytidine + Orthophosphate (R00511, EC 3.1.3.5). Catalysed by 5'/3'-nucleotidase: Thexy_1231; 2',3'-cyclic-nucleotide 2'-phosphodiesterase / 3'-nucleotidase / 5'-nucleotidase: Thexy_1993.
- Cytidine => CMP. UTP + Cytidine <=> UDP + CMP (R00516). Catalysed by uridine kinase: Thexy_0799.
- CMP <=> CDP. ATP + CMP <=> ADP + CDP (R00512, EC 2.7.4.25). Catalysed by CMP/dCMP kinase: Thexy_1236.
- dCMP => dUMP. dCMP + H2O <=> dUMP + Ammonia (R01663, EC 3.5.4.12). Catalysed by dCMP deaminase: Thexy_2191.
- dCMP => Deoxycytidine. dCMP + H2O <=> Deoxycytidine + Orthophosphate (R01664, EC 3.1.3.5). Catalysed by 5'/3'-nucleotidase: Thexy_1231; 2',3'-cyclic-nucleotide 2'-phosphodiesterase / 3'-nucleotidase / 5'-nucleotidase: Thexy_1993.
- dCMP <=> dCDP. ATP + dCMP <=> ADP + dCDP (R01665, EC 2.7.4.25). Catalysed by CMP/dCMP kinase: Thexy_1236.
- 2'-Deoxy-5-hydroxymethylcytidine-5'-diphosphate => 2'-Deoxy-5-hydroxymethylcytidine-5'-triphosphate. 2'-Deoxy-5-hydroxymethylcytidine-5'-diphosphate + ATP <=> 2'-Deoxy-5-hydroxymethylcytidine-5'-triphosphate + ADP (R00139, EC 2.7.4.6). Catalysed by nucleoside-diphosphate kinase: Thexy_1697.
- Deoxycytidine => Deoxyuridine. Deoxycytidine + H2O <=> Deoxyuridine + Ammonia (R02485, EC 3.5.4.5). Catalysed by cytidine deaminase: Thexy_1934.
- Cytidine => CMP. GTP + Cytidine <=> GDP + CMP (R00517, EC 2.7.1.48). Catalysed by uridine kinase: Thexy_0799.
- Cytidine => CMP. dATP + Cytidine <=> dADP + CMP (R01548). Catalysed by uridine kinase: Thexy_0799.
- Cytidine => Uridine. Cytidine + H2O <=> Uridine + Ammonia (R01878, EC 3.5.4.5). Catalysed by cytidine deaminase: Thexy_1934.
- Cytidine => CMP. dGTP + Cytidine <=> dGDP + CMP (R02091). Catalysed by uridine kinase: Thexy_0799.
- Cytidine => CMP. dCTP + Cytidine <=> dCDP + CMP (R02371). Catalysed by uridine kinase: Thexy_0799.
- Cytidine => CMP. dUTP + Cytidine <=> dUDP + CMP (R02372). Catalysed by uridine kinase: Thexy_0799.
- CTP => dCTP. CTP + Formate <=> dCTP + CO2 + H2O (R11636, EC 1.1.98.6). Catalysed by ribonucleoside-triphosphate reductase (formate): Thexy_0927.
- 2',3'-Cyclic UMP => 3'-UMP. 2',3'-Cyclic UMP + H2O <=> 3'-UMP (R03538, EC 3.1.4.16). Catalysed by 2',3'-cyclic-nucleotide 2'-phosphodiesterase / 3'-nucleotidase / 5'-nucleotidase: Thexy_1993; 2',3'-cyclic-nucleotide 2'-phosphodiesterase: Thexy_1259.
- 3'-UMP => Uridine. 3'-UMP + H2O <=> Uridine + Orthophosphate (R01877, EC 3.1.3.6). Catalysed by 5'/3'-nucleotidase: Thexy_1231; 2',3'-cyclic-nucleotide 2'-phosphodiesterase / 3'-nucleotidase / 5'-nucleotidase: Thexy_1993.
- 2',3'-Cyclic CMP => 3'-CMP. 2',3'-Cyclic CMP + H2O <=> 3'-CMP (R03929, EC 3.1.4.16). Catalysed by 2',3'-cyclic-nucleotide 2'-phosphodiesterase / 3'-nucleotidase / 5'-nucleotidase: Thexy_1993; 2',3'-cyclic-nucleotide 2'-phosphodiesterase: Thexy_1259.
- 3'-CMP => Cytidine. 3'-CMP + H2O <=> Cytidine + Orthophosphate (R02370, EC 3.1.3.6). Catalysed by 5'/3'-nucleotidase: Thexy_1231; 2',3'-cyclic-nucleotide 2'-phosphodiesterase / 3'-nucleotidase / 5'-nucleotidase: Thexy_1993.

This pathway is Pyrimidine metabolism - Thermoanaerobacterium xylanolyticum.
KEGG pathway txy00240
Class: Metabolism > Nucleotide metabolism

Modules complete in this genome
- Pyrimidine ribonucleotide biosynthesis, UMP => UDP/UTP,CDP/CTP (M00052)
